One subsystem of EMBL GEMs Celeribacter marinus IMCC 12053, a genome-scale metabolic model of Celeribacter marinus IMCC 12053: 3 reactions and 1 gene.
The model file names no subsystems; reactions are grouped by the subsystem or pathway that their identifiers have in BiGG, VMH, KEGG or MetaCyc, so a group may be only a fragment of its pathway.

- ATP + CoA + Hexadecanoate (n-C16:0) -> AMP + Palmitoyl-CoA (n-C16:0CoA) + Diphosphate in the cytosol. Fatty acid  CoA ligase  hexadecanoate (EC 6.2.1.3), encoded by WP_062217242.1.
- ATP + CoA + Hexadecenoate (n-C16:1) -> AMP + Hexadecenoyl-CoA (n-C16:1CoA) + Diphosphate in the cytosol. Fatty acid  CoA ligase  hexadecenoate, encoded by WP_062217242.1.
- ATP + CoA + Octadecenoate (n-C18:1) -> AMP + Octadecenoyl-CoA (n-C18:1CoA) + Diphosphate in the cytosol. Fatty acid  CoA ligase  octadecenoate, encoded by WP_062217242.1.

Subsystem: Fatty acid activation